Bacterial chemotaxis - Woeseia oceani
KEGG pathway woc02030
Organism: Woeseia oceani (Prokaryotes > Bacteria > other Gammaproteobacteria > Woeseia)
The steps and any description are KEGG's general ones. This genome's genes are matched to them by orthology.
Class: Cellular Processes > Cell motility

[Interactions and regulation (reference wiring, genes placed by orthology)]
  The complex of BA177_07385 [fliN] + BA177_07380 [fliM] + BA177_07350 [fliG] acts indirectly on the complex of BA177_07460 [motA] + BA177_07455 [motB].

[Genes]
  BA177_07350: flagellar motor switch protein FliG [K02410]
  BA177_07380: hypothetical protein [K02416]
  BA177_07385: flagellar motor switch protein FliN [K02417]
  BA177_07460: flagellar motor protein PomA [K02556]
  BA177_07455: hypothetical protein [K02557]
